KBase model GCF_000800805.1: Fatty acid biosynthesis
Organism: Candidatus Methanoplasma termitum
14 reactions and 3 genes.
The model file names no subsystems; reactions are grouped by the subsystem or pathway that their identifiers have in BiGG, VMH, KEGG or MetaCyc, so a group may be only a fragment of its pathway.

- NADP + R-3-hydroxypalmitoyl-acyl-carrierprotein- ⇌ NADPH + 3-oxohexadecanoyl-acp in the cytosol. (3R)-3-Hydroxypalmitoyl-[acyl-carrier-protein]:NADP+ oxidoreductase (EC 1.1.1.100, 2.3.1.85, 2.3.1.86), encoded by Mpt1_RS07270 and Mpt1_RS07275.
- NADP + D-3-Hydroxydodecanoyl-[acp] ⇌ NADPH + 3-oxododecanoyl-acp in the cytosol. (3R)-3-Hydroxydodecanoyl-[acyl-carrier-protein]:NADP+ oxidoreductase (EC 1.1.1.100, 2.3.1.85, 2.3.1.86), encoded by Mpt1_RS07270 and Mpt1_RS07275.
- NADP + (R)-3-Hydroxydecanoyl-[acyl-carrier protein] ⇌ NADPH + H+ + 3-oxodecanoyl-acp in the cytosol. (3R)-3-Hydroxydecanoyl-[acyl-carrier-protein]:NADP+ oxidoreductase (EC 1.1.1.100, 2.3.1.85, 2.3.1.86), encoded by Mpt1_RS07270 and Mpt1_RS07275.
- NADP + D-3-Hydroxyhexanoyl-[acp] ⇌ NADPH + 3-Oxohexanoyl-[acp] in the cytosol. (3R)-3-Hydroxyhexanoyl-[acyl-carrier-protein]:NADP+ oxidoreductase (EC 1.1.1.100, 2.3.1.85, 2.3.1.86), encoded by Mpt1_RS07270 and Mpt1_RS07275.
- ATP + CoA + hexadecenoate ⇌ PPi + AMP + Hexadecenoyl-CoA in the cytosol. fatty-acid--CoA ligase (hexadecenoate), peroxisomal, encoded by Mpt1_RS02720.
- NADP + (R)-3-Hydroxybutanoyl-[acyl-carrier protein] ⇌ NADPH + Acetoacetyl-ACP in the cytosol. (3R)-3-Hydroxybutanoyl-[acyl-carrier protein]:NADP+ oxidoreductase (EC 1.1.1.100, 2.3.1.85, 2.3.1.86), encoded by Mpt1_RS07270 and Mpt1_RS07275.
- CoA + CO2 + Acetoacetyl-ACP → Acetyl-CoA + Malonyl-acyl-carrierprotein- in the cytosol. FabH (EC 2.3.1.180), no gene assigned.
- ATP + CoA + Palmitate → PPi + AMP + H+ + Palmitoyl-CoA in the cytosol. Palmitate:CoA ligase (AMP-forming) (EC 6.2.1.3), encoded by Mpt1_RS02720.
- NADP + HMA ⇌ NADPH + 3-oxotetradecanoyl-acp in the cytosol. (3R)-3-Hydroxytetradecanoyl-[acyl-carrier-protein]:NADP+ oxidoreductase (EC 1.1.1.100, 2.3.1.85, 2.3.1.86), encoded by Mpt1_RS07270 and Mpt1_RS07275.
- NADP + (R)-3-Hydroxyoctanoyl-[acyl-carrier protein] ⇌ NADPH + H+ + 3-oxooctanoyl-acp in the cytosol. (3R)-3-Hydroxyoctanoyl-[acyl-carrier-protein]:NADP+ oxidoreductase (EC 1.1.1.100, 2.3.1.85, 2.3.1.86), encoded by Mpt1_RS07270 and Mpt1_RS07275.
- PPi + AMP + Tetradecenoyl-CoA → ATP + CoA + tetradecenoate in the cytosol. fatty-acid--CoA ligase (tetradecenoate), peroxisomal, no gene assigned.
- 3 H2O + 3 NADP + CO2 + ACP + Tetradecenoyl-ACP → 3 NADPH + O2 + 2 H+ + Dodecanoyl-ACP + Malonyl-acyl-carrierprotein- in the cytosol. fatty-acyl-ACP synthase (n-C14:1ACP), mitochondrial, no gene assigned.
- ocdca + ACP → H2O + Octadecanoyl-ACP in the cytosol. fatty-acyl-ACP hydrolase (EC 3.1.2.14), no gene assigned.
- 3 H2O + 3 NADP + CO2 + ACP + Hexadecenoyl-ACP → 3 NADPH + O2 + 2 H+ + Myristoyl-ACP + Malonyl-acyl-carrierprotein- in the cytosol. fatty-acyl-ACP synthase (n-C16:1ACP), mitochondrial, no gene assigned.